PI3K-Akt signaling pathway - Orcinus orca (killer whale)
KEGG pathway oor04151
Organism: Orcinus orca (killer whale) (Eukaryotes > Animals > Mammals > Artiodactyla)
Projected from a reference pathway through KEGG orthologs, so not all of it need apply to this organism.
Class: Environmental Information Processing > Signal transduction

Interactions and regulation (reference wiring, genes placed by orthology):
- STK11 activates PRKAA1/PRKAA2.
- PRKAA1/PRKAA2 activates the complex of TSC2 + TSC1.
- The complex of TSC2 + TSC1 inhibits RHEB.
- RHEB activates the complex of RPTOR + MTOR + MLST8.
- The complex of RPTOR + MTOR + MLST8 inhibits EIF4EBP1 by phosphorylation.
- EIF4EBP1 inhibits EIF4E2 group (EIF4E2, EIF4E, EIF4E1B, 101277344 [EIF4E]).
- AMP activates PRKAA1/PRKAA2.
- DDIT4 indirectly activates the complex of TSC2 + TSC1.
- MTOR activates RPS6KB1/RPS6KB2 by phosphorylation.
- RPS6KB1/RPS6KB2 activates EIF4B/101283483 [EIF4B] and RPS6 group (RPS6, 101273702 [RP-S6e], 101274788 [RP-S6e], 117196421 [RP-S6e]) by phosphorylation.
- EGF group (EGF, TGFA, EREG, AREG, FGF1, FGF2, FGF20, FGF4, FGF3, FGF16, FGF6, FGF18, FGF22, FGF5, FGF10, FGF9, FGF17, FGF8, FGF7, FGF19, FGF21, FGF23, NGF, BDNF, NTF3, NTF4, INS, IGF1, IGF2, PDGFA, PDGFB, PDGFC, PDGFD, CSF1, KITLG, FLT3LG, VEGFA, VEGFB, PGF, VEGFD, VEGFC, HGF, ANGPT1, ANGPT2, ANGPT4, EFNA5, EFNA1, EFNA3, EFNA4, EFNA2, GDNF, NRTN, ARTN, PSPN, 101277587 [KITLG]) activates EGFR group (EGFR, ERBB2, ERBB3, ERBB4, FGFR1, FGFR2, FGFR3, FGFR4, NGFR, NTRK1, NTRK2, INSR, IGF1R, PDGFRA, PDGFRB, CSF1R, KIT, FLT3, FLT1, FLT4, KDR, MET, TEK, EPHA2, RET).
- EGFR group activates GRB2 and IRS1.
- GRB2 activates SOS2/SOS1/105748221 [SOS].
- SOS2/SOS1/105748221 [SOS] activates HRAS group (HRAS, KRAS, NRAS, 101271947 [HRAS]).
- HRAS group activates RAF1 and PIK3CA group (PIK3CA, PIK3CD, PIK3CB, PIK3R3, PIK3R2, PIK3R1).
- RAF1 activates MAP2K1/MAP2K2 by phosphorylation.
- MAP2K1/MAP2K2 activates MAPK1/MAPK3 by phosphorylation.
- PIK3CA group activates Phosphatidylinositol-3,4,5-trisphosphate.
- Phosphatidylinositol-3,4,5-trisphosphate activates PDPK1 and AKT2/AKT1/AKT3.
- PDPK1 activates RPS6KB1/RPS6KB2, PRKCA, PKN1/PKN2/PKN3, SGK1/SGK2/SGK3 and AKT2/AKT1/AKT3 by phosphorylation.
- AKT2/AKT1/AKT3 activates NOS3, CREB1 group (CREB1, ATF2, ATF4, CREB3, CREB3L2, CREB3L1, CREB3L4, CREB3L3, CREB5, ATF6B), IKBKG/CHUK/IKBKB and MDM2 by phosphorylation.
- AKT2/AKT1/AKT3 inhibits RAF1, GSK3B, CDKN1A, CDKN1B, FOXO3, BAD, CASP9, the complex of TSC2 + TSC1 and NR4A1 by phosphorylation.
- AKT2/AKT1/AKT3 is linked to BRCA1 (relation type not given).
- GSK3B inhibits GYS1/GYS2, MYC and CCND1 by phosphorylation.
- CDKN1B inhibits the complex of CDK2/CDK4/CDK6 + CCND1 group (CCND1, CCND2, CCND3, CCNE1, CCNE2).
- CDKN1A inhibits the complex of CDK2/CDK4/CDK6 + CCND1 group.
- BAD inhibits BCL2L1 and BCL2.
- FOXO3 induces expression of CDKN1B, RBL2, PCK2/PCK1, G6PC3/G6PC2/G6PC1, FASLG and BCL2L11.
- NR4A1 inhibits RXRA and BCL2.
- IKBKG/CHUK/IKBKB indirectly activates NFKB1/RELA.
- NFKB1/RELA induces expression of BCL2L1 and MYB.
- CREB1 group induces expression of BCL2 and MCL1.
- MDM2 inhibits TP53.
- IRS1 activates PIK3CA group.
- TLR2/TLR4 activates RAC1.
- RAC1 activates PIK3CA group.
- PPP2CB group (PPP2CB, PPP2CA, PPP2R1A, PPP2R1B, PPP2R2A, PPP2R2B, PPP2R2C, PPP2R2D, PPP2R3A, PPP2R3B, PPP2R3C, PPP2R5E, PPP2R5A, PPP2R5B, PPP2R5C, PPP2R5D, 101282700 [PPP2C]) inhibits AKT2/AKT1/AKT3 by dephosphorylation.
- PRL group (PRL, OSM, IL2, IL6, IL4, IL7, IFNB1, EPO, CSF3, 101289821 [GH], 101275202 [IL3], 101274041 [IFNA], 101275016 [IFNA], 101275275 [IFNA], 101287367 [IFNA], 125964698 [IFNA], 125964699 [IFNA], 125964701 [IFNA], 125964702 [IFNA], 125964703 [IFNA]) activates the complex of GHR group (GHR, PRLR, OSMR, IL2RA, IL2RB, IL2RG, IL3RA, IL6R, IL4R, IL7R, IFNAR1, IFNAR2, EPOR, CSF3R) + JAK1/JAK3.
- The complex of CD19 + PIK3AP1 activates PIK3CA group.
- SYK activates CD19 by phosphorylation.
- JAK1/JAK3 activates PIK3CA group.
- THEM4 inhibits AKT2/AKT1/AKT3.
- VWF group (VWF, THBS1, THBS3, THBS2, COMP, THBS4, LAMC1, LAMB1, LAMA1, LAMA2, FN1, COL1A1, COL1A2, COL2A1, COL4A3, COL4A2, COL4A4, COL4A1, COL4A6, COL4A5, COL6A3, COL6A5, COL6A6, COL6A1, COL6A2, COL9A3, COL9A1, COL9A2, LAMA3, LAMA5, LAMA4, LAMB2, LAMB3, LAMC2, LAMC3, CHAD, RELN, SPP1, VTN, TNN, TNR, TNXB, TNC, IBSP) activates the complex of ITGA2B group (ITGA2B, ITGA1, ITGA2, ITGA3, ITGA4, ITGA5, ITGA6, ITGAV, ITGA7, ITGA8, ITGA9, ITGA10, ITGA11) + ITGB1 group (ITGB1, ITGB3, ITGB4, ITGB5, ITGB6, ITGB7, ITGB8) + PTK2.
- PTK2 activates PIK3CA group.
- MAGI1/MAGI2 activates PTEN.
- PTEN inhibits Phosphatidylinositol-3,4,5-trisphosphate by dephosphorylation.
- The complex of HSP90AB1 group (HSP90AB1, HSP90AA1, HSP90B1, 101271249 [HSP90A]) + CDC37 activates AKT2/AKT1/AKT3.
- CRTC2 activates AKT2/AKT1/AKT3 by phosphorylation.
- PHLPP2/PHLPP1 inhibits AKT2/AKT1/AKT3 by dephosphorylation.
- TCL1B/MTCP1 activates AKT2/AKT1/AKT3.
- YWHAB group (YWHAB, YWHAQ, YWHAZ, YWHAE, YWHAG, YWHAH, 101271921 [YWHAB_Q_Z], 101288060 [YWHAB_Q_Z], 101278999 [YWHAG_H]) inhibits FOXO3 and BAD.
- The complex of GNB1 group (GNB1, GNB2, GNB3, GNB4, GNB5, GNG2, GNG3, GNG4, GNG5, GNG7, GNG8, GNG10, GNG11, GNG12, GNG13, GNGT1, GNGT2, 101276063 [GNG5], 117197871 [GNG5], 117202794 [GNG5], 117202637 [GNG10]) + F2R group (F2R, CHRM1, CHRM2, LPAR1, LPAR2, LPAR3, LPAR4, LPAR5, LPAR6) activates PIK3CG/PIK3R5/PIK3R6.
- PIK3CG/PIK3R5/PIK3R6 activates Phosphatidylinositol-3,4,5-trisphosphate.

Genes:
- GYS1 (101284496): glycogen [starch] synthase, muscle isoform X1 [K00693; EC 2.4.1.11]
- GYS2 (101287552): glycogen [starch] synthase, liver [K00693; EC 2.4.1.11]
- PIK3CA (101278075): phosphatidylinositol 4,5-bisphosphate 3-kinase catalytic subunit alpha isoform [K00922; EC 2.7.1.153]
- PIK3CD (101278974): phosphatidylinositol 4,5-bisphosphate 3-kinase catalytic subunit delta isoform isoform X2 [K00922; EC 2.7.1.153]
- PIK3CB (101283011): phosphatidylinositol 4,5-bisphosphate 3-kinase catalytic subunit beta isoform isoform X1 [K00922; EC 2.7.1.153]
- G6PC3 (101281224): glucose-6-phosphatase 3 isoform X1 [K01084; EC 3.1.3.9]
- G6PC2 (101283146): glucose-6-phosphatase 2 isoform X1 [K01084; EC 3.1.3.9]
- G6PC1 (101288353): glucose-6-phosphatase catalytic subunit 1 [K01084; EC 3.1.3.9]
- PTEN (101289838): phosphatidylinositol 3,4,5-trisphosphate 3-phosphatase and dual-specificity protein phosphatase PTEN [K01110; EC 3.1.3.16, 3.1.3.48, 3.1.3.67]
- PCK2 (101275401): phosphoenolpyruvate carboxykinase [GTP], mitochondrial isoform X1 [K01596; EC 4.1.1.32]
- PCK1 (101284360): phosphoenolpyruvate carboxykinase, cytosolic [GTP] [K01596; EC 4.1.1.32]
- CDK4 (101283760): cyclin-dependent kinase 4 isoform X1 [K02089; EC 2.7.11.22]
- CDK6 (101271733): cyclin-dependent kinase 6 [K02091; EC 2.7.11.22]
- BAD (101274967): bcl2-associated agonist of cell death [K02158]
- BCL2 (101276750): apoptosis regulator Bcl-2 [K02161]
- CDK2 (101289729): cyclin-dependent kinase 2 isoform X2 [K02206; EC 2.7.11.22]
- MCL1 (101289701): myeloid leukemia cell differntiation protein MCL-1 [K02539]
- NFKB1 (101279857): nuclear factor NF-kappa-B p105 subunit isoform X1 [K02580]
- NGF (101277874): beta-nerve growth factor [K02582]
- NGFR (101283550): tumor necrosis factor receptor superfamily member 16 [K02583]
- PIK3R3 (101277568): phosphatidylinositol 3-kinase regulatory subunit gamma isoform X1 [K02649]
- PIK3R2 (101281352): phosphatidylinositol 3-kinase regulatory subunit beta isoform X2 [K02649]
- PIK3R1 (101285437): phosphatidylinositol 3-kinase regulatory subunit alpha isoform X1 [K02649]
- PRKCA (101276350): protein kinase C alpha type [K02677; EC 2.7.11.13]
- 101271947: GTPase HRas-like isoform X4 [K02833]
- HRAS (101286301): GTPase HRas isoform X2 [K02833]
- 101273702: small subunit ribosomal protein S6e [K02991]
- RPS6 (101274774): 40S ribosomal protein S6 [K02991]
- 101274788: small subunit ribosomal protein S6e [K02991]
- 117196421: small subunit ribosomal protein S6e [K02991]
- GSK3B (101283259): glycogen synthase kinase-3 beta isoform X1 [K03083; EC 2.7.11.26]
- SOS2 (101284580): son of sevenless homolog 2 isoform X2 [K03099]
- SOS1 (101286587): son of sevenless homolog 1 isoform X1 [K03099]
- 105748221: son of sevenless [K03099]
- NTRK1 (101273503): high affinity nerve growth factor receptor isoform X1 [K03176; EC 2.7.10.1]
- 101283483: translation initiation factor 4B [K03258]
- EIF4B (101290303): translation initiation factor 4B [K03258]
- 101277344: eukaryotic translation initiation factor 4E-like [K03259]
- EIF4E2 (101281614): eukaryotic translation initiation factor 4E type 2 isoform X1 [K03259]
- EIF4E (101282865): eukaryotic translation initiation factor 4E isoform X4 [K03259]
- EIF4E1B (101287292): eukaryotic translation initiation factor 4E type 1B [K03259]
- PPP2R1A (101274740): serine/threonine-protein phosphatase 2A 65 kDa regulatory subunit A alpha isoform [K03456]
- PPP2R1B (101275690): serine/threonine-protein phosphatase 2A 65 kDa regulatory subunit A beta isoform isoform X1 [K03456]
- VWF (101277710): von Willebrand factor isoform X1 [K03900]
- F2R (101278325): proteinase-activated receptor 1 isoform X1 [K03914]
- 101271249: LOW QUALITY PROTEIN: heat shock protein HSP 90-beta-like [K04079]
- HSP90AB1 (101278395): heat shock protein HSP 90-beta [K04079]
- HSP90AA1 (101285036): heat shock protein HSP 90-alpha [K04079]
- CHRM1 (101285827): muscarinic acetylcholine receptor M1 [K04129]
- CHRM2 (101284832): muscarinic acetylcholine receptor M2 [K04130]
- LPAR6 (101273284): lysophosphatidic acid receptor 6 [K04273]
- LPAR4 (101276625): lysophosphatidic acid receptor 4 [K04275]
- LPAR1 (101274338): lysophosphatidic acid receptor 1 [K04289]
- LPAR2 (101280419): lysophosphatidic acid receptor 2 [K04291]
- LPAR3 (101278115): lysophosphatidic acid receptor 3 isoform X3 [K04294]
- GNG12 (101281533): guanine nucleotide-binding protein G(I)/G(S)/G(O) subunit gamma-12 [K04347]
- PPP2R2A (101279135): serine/threonine-protein phosphatase 2A 55 kDa regulatory subunit B alpha isoform isoform X1 [K04354]
- PPP2R2B (101279750): serine/threonine-protein phosphatase 2A 55 kDa regulatory subunit B beta isoform isoform X2 [K04354]
- PPP2R2C (101281621): protein phosphatase 2, regulatory subunit B, gamma isoform X1 [K04354]
- PPP2R2D (101287295): serine/threonine-protein phosphatase 2A 55 kDa regulatory subunit B delta isoform isoform X1 [K04354]
- BDNF (101281702): brain-derived neurotrophic factor isoform X2 [K04355]
- NTF3 (101277461): neurotrophin-3 [K04356]
- EGF (101283152): pro-epidermal growth factor [K04357]
- FGF20 (101273136): fibroblast growth factor 20 [K04358]
- FGF4 (101273794): fibroblast growth factor 4 [K04358]
- FGF3 (101274052): LOW QUALITY PROTEIN: fibroblast growth factor 3 [K04358]
- FGF16 (101274700): fibroblast growth factor 16 [K04358]
- FGF6 (101275198): fibroblast growth factor 6 [K04358]
- FGF18 (101276595): fibroblast growth factor 18 [K04358]
- FGF22 (101279631): LOW QUALITY PROTEIN: fibroblast growth factor 22 [K04358]
- FGF5 (101281106): fibroblast growth factor 5 [K04358]
- FGF10 (101281389): fibroblast growth factor 10 [K04358]
- FGF9 (101284280): fibroblast growth factor 9 [K04358]
- FGF17 (101287893): fibroblast growth factor 17 [K04358]
- FGF8 (101287969): fibroblast growth factor 8 isoform X1 [K04358]
- FGF7 (101288260): fibroblast growth factor 7 [K04358]
- PDGFA (101287211): platelet-derived growth factor subunit A isoform X1 [K04359]
- NTRK2 (101281465): BDNF/NT-3 growth factors receptor isoform X4 [K04360; EC 2.7.10.1]
- EGFR (101275398): epidermal growth factor receptor isoform X2 [K04361; EC 2.7.10.1]
- FGFR1 (101279623): fibroblast growth factor receptor 1 isoform X3 [K04362; EC 2.7.10.1]
- PDGFRA (101269459): platelet-derived growth factor receptor alpha [K04363; EC 2.7.10.1]
- GRB2 (101271441): growth factor receptor-bound protein 2 [K04364]
- RAF1 (101272984): RAF proto-oncogene serine/threonine-protein kinase isoform X1 [K04366; EC 2.7.11.1]
- MAP2K1 (101286388): dual specificity mitogen-activated protein kinase kinase 1 [K04368; EC 2.7.12.2]
- MAP2K2 (101287162): dual specificity mitogen-activated protein kinase kinase 2 isoform X1 [K04369; EC 2.7.12.2]
- MAPK1 (101273287): mitogen-activated protein kinase 1 isoform X1 [K04371; EC 2.7.11.24]
- MAPK3 (101289394): mitogen-activated protein kinase 3 [K04371; EC 2.7.11.24]
- ATF4 (101283438): cyclic AMP-dependent transcription factor ATF-4 [K04374]
- MYC (101274490): myc proto-oncogene protein [K04377]
- 101282700: serine/threonine-protein phosphatase 2A catalytic subunit beta isoform [K04382; EC 3.1.3.16]
- PPP2CB (101286814): serine/threonine-protein phosphatase 2A catalytic subunit beta isoform isoform X1 [K04382; EC 3.1.3.16]
- PPP2CA (101289109): serine/threonine-protein phosphatase 2A catalytic subunit alpha isoform [K04382; EC 3.1.3.16]
- FASLG (101272436): tumor necrosis factor ligand superfamily member 6 [K04389]
- RAC1 (101274018): ras-related C3 botulinum toxin substrate 1 isoform X3 [K04392]
- CASP9 (101271677): caspase-9 isoform X1 [K04399; EC 3.4.22.62]
- ATF2 (101276923): cyclic AMP-dependent transcription factor ATF-2 isoform X2 [K04450]
- TP53 (101285670): cellular tumor antigen p53 isoform X2 [K04451]
- AKT2 (101272095): RAC-beta serine/threonine-protein kinase isoform X1 [K04456; EC 2.7.11.1]
- AKT1 (101273316): RAC-alpha serine/threonine-protein kinase isoform X2 [K04456; EC 2.7.11.1]
- AKT3 (101288103): RAC-gamma serine/threonine-protein kinase isoform X2 [K04456; EC 2.7.11.1]
- NR4A1 (101273386): nuclear receptor subfamily 4 group A member 1 isoform X2 [K04465]
- CHUK (101281072): inhibitor of nuclear factor kappa-B kinase subunit alpha isoform X1 [K04467; EC 2.7.11.10]
- CCND1 (101273294): G1/S-specific cyclin-D1 isoform X2 [K04503]
- INS (101278494): insulin [K04526]
- INSR (101283355): insulin receptor isoform X1 [K04527; EC 2.7.10.1]
- GNB1 (101282575): guanine nucleotide-binding protein G(I)/G(S)/G(T) subunit beta-1 [K04536]
- GNB2 (101277504): guanine nucleotide-binding protein G(I)/G(S)/G(T) subunit beta-2 [K04537]
- GNB4 (101277343): guanine nucleotide-binding protein subunit beta-4 isoform X1 [K04538]
- GNB5 (101270085): guanine nucleotide-binding protein subunit beta-5 isoform X2 [K04539]
- GNG3 (101282693): guanine nucleotide-binding protein G(I)/G(S)/G(O) subunit gamma-3 [K04540]
- GNG4 (101271265): guanine nucleotide-binding protein G(I)/G(S)/G(O) subunit gamma-4 [K04541]
- 101276063: guanine nucleotide-binding protein G(I)/G(S)/G(O) subunit gamma-5 [K04542]
- 117197871: guanine nucleotide-binding protein G(I)/G(S)/G(O) subunit gamma-5 [K04542]
- GNG5 (117202102): guanine nucleotide-binding protein G(I)/G(S)/G(O) subunit gamma-5 [K04542]
- 117202794: guanine nucleotide-binding protein G(I)/G(S)/G(O) subunit gamma-5 [K04542]
- GNG7 (117198830): guanine nucleotide-binding protein G(I)/G(S)/G(O) subunit gamma-7 [K04543]
- GNG8 (117201789): guanine nucleotide-binding protein G(I)/G(S)/G(O) subunit gamma-8 [K04544]
- GNG10 (105747741): guanine nucleotide-binding protein G(I)/G(S)/G(O) subunit gamma-10 [K04545]
- 117202637: guanine nucleotide-binding protein G(I)/G(S)/G(O) subunit gamma-10 [K04545]
- GNG11 (101290360): guanine nucleotide-binding protein G(I)/G(S)/G(O) subunit gamma-11 [K04546]
- GNG13 (117201513): guanine nucleotide-binding protein G(I)/G(S)/G(O) subunit gamma-13 [K04547]
- GNGT1 (101269282): guanine nucleotide-binding protein G(T) subunit gamma-T1 [K04548]
- GNGT2 (117197734): guanine nucleotide-binding protein G(I)/G(S)/G(O) subunit gamma-T2 [K04549]
- BCL2L1 (101288063): bcl-2-like protein 1 isoform X1 [K04570]
- THBS3 (101271822): thrombospondin-3 isoform X1 [K04659]
- THBS2 (101272205): thrombospondin-2 isoform X2 [K04659]
- COMP (101274051): cartilage oligomeric matrix protein [K04659]
- THBS4 (101284998): thrombospondin-4 [K04659]
- RPS6KB1 (101283084): ribosomal protein S6 kinase beta-1 isoform X1 [K04688; EC 2.7.11.1]
- RPS6KB2 (101286642): ribosomal protein S6 kinase beta-2 isoform X2 [K04688; EC 2.7.11.1]
- RELA (101270342): transcription factor p65 isoform X1 [K04735]
- 101275202: interleukin-3 [K04736]
- IL3RA (105748918): interleukin-3 receptor subunit alpha isoform X1 [K04737]
- IL6R (101274728): interleukin-6 receptor subunit alpha isoform X5 [K05055]
- OSMR (101290362): oncostatin-M-specific receptor subunit beta isoform X1 [K05057]
- CSF3R (101275322): granulocyte colony-stimulating factor receptor isoform X1 [K05061]
- IL2RA (101275717): interleukin-2 receptor subunit alpha isoform X3 [K05068]
- IL2RB (101271954): interleukin-2 receptor subunit beta isoform X1 [K05069]
- IL2RG (101286718): cytokine receptor common subunit gamma isoform X1 [K05070]
- IL4R (101281237): interleukin-4 receptor subunit alpha isoform X2 [K05071]
- IL7R (101275057): interleukin-7 receptor subunit alpha [K05072]
- EPOR (101286556): erythropoietin receptor [K05079]
- GHR (101284890): growth hormone receptor isoform X1 [K05080]
- PRLR (101275316): prolactin receptor isoform X2 [K05081]
- ERBB2 (101283619): receptor tyrosine-protein kinase erbB-2 isoform X1 [K05083; EC 2.7.10.1]
- ERBB3 (101288152): receptor tyrosine-protein kinase erbB-3 isoform X1 [K05084; EC 2.7.10.1]
- ERBB4 (117195380): receptor tyrosine-protein kinase erbB-4 [K05085; EC 2.7.10.1]
- IGF1R (101281976): insulin-like growth factor 1 receptor isoform X4 [K05087; EC 2.7.10.1]
- PDGFRB (101272795): platelet-derived growth factor receptor beta isoform X1 [K05089; EC 2.7.10.1]
- CSF1R (101273049): macrophage colony-stimulating factor 1 receptor isoform X1 [K05090; EC 2.7.10.1]
- KIT (101269214): mast/stem cell growth factor receptor Kit isoform X4 [K05091; EC 2.7.10.1]
- FLT3 (101278112): receptor-type tyrosine-protein kinase FLT3 isoform X1 [K05092; EC 2.7.10.1]
- FGFR2 (101272068): fibroblast growth factor receptor 2 isoform X3 [K05093; EC 2.7.10.1]
- FGFR3 (101273169): fibroblast growth factor receptor 3 isoform X6 [K05094; EC 2.7.10.1]
- FGFR4 (101280121): fibroblast growth factor receptor 4 isoform X1 [K05095; EC 2.7.10.1]
- FLT1 (101277470): vascular endothelial growth factor receptor 1 isoform X1 [K05096; EC 2.7.10.1]
- FLT4 (101272910): vascular endothelial growth factor receptor 3 isoform X1 [K05097; EC 2.7.10.1]
- KDR (101290288): vascular endothelial growth factor receptor 2 isoform X1 [K05098; EC 2.7.10.1]
- MET (101280136): hepatocyte growth factor receptor isoform X1 [K05099; EC 2.7.10.1]
- EPHA2 (101275767): ephrin type-A receptor 2 isoform X4 [K05103; EC 2.7.10.1]
- TEK (101280154): angiopoietin-1 receptor isoform X1 [K05121; EC 2.7.10.1]
- RET (101288280): proto-oncogene tyrosine-protein kinase receptor Ret isoform X2 [K05126; EC 2.7.10.1]
- IFNAR1 (101284215): interferon alpha/beta receptor 1 [K05130]
- IFNAR2 (101283958): interferon alpha/beta receptor 2 isoform X1 [K05131]
- IL6 (101281783): LOW QUALITY PROTEIN: interleukin-6 [K05405]
- 101274041: interferon alpha-1-like [K05414]
- 101275016: interferon alpha-1-like [K05414]
- 101275275: interferon alpha-1-like [K05414]
- 101287367: interferon alpha-3-like [K05414]
- 125964698: interferon alpha-1-like [K05414]
- 125964699: interferon alpha-1-like [K05414]
- 125964701: interferon alpha-3-like [K05414]
- 125964702: interferon alpha-3-like [K05414]
- 125964703: interferon alpha-3-like [K05414]
- IFNB1 (101289058): interferon beta [K05415]
- OSM (101277557): oncostatin-M [K05418]
- CSF3 (101286580): granulocyte colony-stimulating factor [K05423]
- IL2 (101274648): interleukin-2 [K05429]
- IL4 (101290331): interleukin-4 [K05430]
- IL7 (101276026): interleukin-7 isoform X1 [K05431]
- EPO (101276756): erythropoietin [K05437]
- 101289821: somatotropin [K05438]
- PRL (101289965): prolactin isoform X2 [K05439]
- VEGFA (101279969): vascular endothelial growth factor A isoform X3 [K05448]
- VEGFD (101284490): vascular endothelial growth factor D [K05449]
- VEGFC (101286312): vascular endothelial growth factor C isoform X1 [K05449]
- PDGFC (101278539): platelet-derived growth factor C isoform X1 [K05450]
- PDGFD (101290342): platelet-derived growth factor D isoform X1 [K05450]
- GDNF (101270760): glial cell line-derived neurotrophic factor [K05452]
- CSF1 (101278934): macrophage colony-stimulating factor 1 isoform X1 [K05453]
- FLT3LG (101278970): fms-related tyrosine kinase 3 ligand isoform X2 [K05454]
- IGF1 (101269950): insulin-like growth factor I isoform X2 [K05459]
- HGF (101273491): hepatocyte growth factor isoform X2 [K05460]
- KITLG (101277409): kit ligand isoform X3 [K05461]
- 101277587: kit ligand-like [K05461]
- EFNA5 (101270772): ephrin-A5 isoform X1 [K05462]
- EFNA1 (101273504): ephrin-A1 isoform X4 [K05462]
- EFNA3 (101273928): ephrin-A3 isoform X1 [K05462]
- EFNA4 (101274162): ephrin-A4 isoform X2 [K05462]
- EFNA2 (101289545): ephrin-A2 [K05462]
- ANGPT1 (101278123): angiopoietin-1 isoform X1 [K05465]
- ANGPT2 (101283781): angiopoietin-2 isoform X2 [K05466]
- ANGPT4 (101282730): angiopoietin-4 [K05467]
- MAGI2 (101270581): atrophin-1 interacting protein 1 [K05629]
- MAGI1 (101273608): atrophin-1 interacting protein 3 (BAI1-associated protein 1) [K05631]
- LAMC1 (101282409): laminin subunit gamma-1 [K05635]
- LAMB1 (101278853): laminin subunit beta-1 [K05636]
- LAMA1 (101282490): laminin subunit alpha-1 [K05637]
- LAMA2 (101290006): laminin subunit alpha-2 [K05637]
- FN1 (101275475): fibronectin isoform X5 [K05717]
- ITGB1 (101283510): integrin beta-1 isoform X1 [K05719]
- PTK2 (101275490): focal adhesion kinase 1 isoform X1 [K05725; EC 2.7.10.2]
- SYK (101281971): tyrosine-protein kinase SYK isoform X1 [K05855; EC 2.7.10.2]
- CREB1 (101287685): cyclic AMP-responsive element-binding protein 1 isoform X2 [K05870]
- PKN1 (101270809): serine/threonine-protein kinase N1 isoform X1 [K06071; EC 2.7.11.13]
- COL1A1 (101278764): collagen alpha-1(I) chain [K06236]
- COL1A2 (101289458): collagen alpha-2(I) chain [K06236]
- COL4A3 (101270978): collagen alpha-3(IV) chain [K06237]
- COL4A2 (101276186): collagen alpha-2(IV) chain [K06237]
- COL4A4 (101278113): collagen alpha-4(IV) chain [K06237]
- COL4A1 (101280233): collagen alpha-1(IV) chain isoform X1 [K06237]
- COL4A6 (101289595): collagen alpha-6(IV) chain isoform X1 [K06237]
- COL4A5 (101289846): collagen alpha-5(IV) chain isoform X1 [K06237]
- COL6A3 (101273414): collagen alpha-3(VI) chain isoform X1 [K06238]
- COL6A5 (101282272): collagen alpha-5(VI) chain [K06238]
- COL6A6 (101283292): collagen alpha-6(VI) chain [K06238]
- COL6A1 (101287775): collagen alpha-1(VI) chain [K06238]
- COL6A2 (101288202): collagen alpha-2(VI) chain isoform X1 [K06238]
- LAMA3 (101274600): laminin subunit alpha-3 isoform X1 [K06240]
- LAMA5 (101284962): laminin subunit alpha-5 isoform X1 [K06240]
- LAMA4 (101278374): laminin subunit alpha-4 isoform X1 [K06241]
- LAMB2 (101271226): laminin subunit beta-2 isoform X2 [K06243]
- LAMB3 (101284932): laminin subunit beta-3 [K06244]
- LAMC2 (101282661): laminin subunit gamma-2 isoform X1 [K06246]
- LAMC3 (101280646): laminin subunit gamma-3 isoform X2 [K06247]
- CHAD (101276724): chondroadherin [K06248]
- RELN (101286755): reelin [K06249; EC 3.4.21.-]
- SPP1 (101270190): osteopontin isoform X1 [K06250]
- VTN (101278304): vitronectin isoform X1 [K06251]
- TNN (101277758): tenascin-N [K06252]
- TNR (101278474): tenascin-R [K06252]
- TNXB (101278708): tenascin-X isoform X11 [K06252]
- TNC (101284395): tenascin isoform X1 [K06252]
- IBSP (101271489): bone sialoprotein 2 [K06253]
- PDPK1 (101270868): LOW QUALITY PROTEIN: 3-phosphoinositide-dependent protein kinase 1 [K06276; EC 2.7.11.1]
- CD19 (101270864): B-lymphocyte antigen CD19 isoform X1 [K06465]
- ITGA2B (101276321): integrin alpha-IIb isoform X2 [K06476]
- ITGA1 (101277805): integrin alpha-1 isoform X1 [K06480]
- ITGA2 (101282448): integrin alpha-2 [K06481]
- ITGA3 (101280352): integrin alpha-3 isoform X1 [K06482]
- ITGA4 (101290446): integrin alpha-4 [K06483]
- ITGA5 (101275353): integrin alpha-5 [K06484]
- ITGA6 (101271340): integrin alpha-6 isoform X1 [K06485]
- ITGAV (101286638): integrin alpha-V isoform X1 [K06487]
- ITGB3 (101275188): integrin beta-3 [K06493]
- ITGB4 (101273546): integrin beta-4 isoform X3 [K06525]
- ITGA7 (101273022): integrin alpha-7 isoform X1 [K06583]
- ITGA8 (101281273): integrin alpha-8 isoform X1 [K06584]
- ITGA9 (101280770): integrin alpha-9 [K06585]
- ITGA10 (101287107): integrin alpha-10 isoform X4 [K06586]
- ITGA11 (101269976): integrin alpha-11 [K06587]
- ITGB5 (101280596): integrin beta-5 isoform X2 [K06588]
- ITGB6 (101277413): integrin beta-6 isoform X1 [K06589]
- ITGB7 (101289968): integrin beta-7 [K06590]
- ITGB8 (101284210): integrin beta-8 isoform X1 [K06591]
- CDKN1B (101287264): cyclin-dependent kinase inhibitor 1B [K06624]
- CDKN1A (101288384): cyclin-dependent kinase inhibitor 1 [K06625]
- CCNE1 (101272657): G1/S-specific cyclin-E1 [K06626]
- CCNE2 (101285614): G1/S-specific cyclin-E2 isoform X1 [K06626]
- YWHAE (101284483): 14-3-3 protein epsilon isoform X1 [K06630]
- MDM2 (101286234): E3 ubiquitin-protein ligase Mdm2 isoform X1 [K06643; EC 2.3.2.27]
- PRKAA1 (101287451): 5'-AMP-activated protein kinase catalytic subunit alpha-1 isoform X1 [K07198; EC 2.7.11.31]
- PRKAA2 (101290391): 5'-AMP-activated protein kinase catalytic subunit alpha-2 isoform X1 [K07198; EC 2.7.11.31]
- MTOR (101284249): serine/threonine-protein kinase mTOR isoform X1 [K07203; EC 2.7.11.1]
- RPTOR (101290397): regulatory-associated protein of mTOR isoform X5 [K07204]
- EIF4EBP1 (101277165): eukaryotic translation initiation factor 4E-binding protein 1 [K07205]
- TSC1 (101275677): hamartin isoform X1 [K07206]
- TSC2 (101276336): tuberin isoform X9 [K07207]
- RHEB (101286490): GTP-binding protein Rheb isoform X1 [K07208]
- IKBKB (101285763): inhibitor of nuclear factor kappa-B kinase subunit beta isoform X1 [K07209; EC 2.7.11.10]
- IKBKG (101272428): NF-kappa-B essential modulator isoform X1 [K07210]
- STK11 (101269612): serine/threonine-protein kinase STK11 isoform X4 [K07298; EC 2.7.11.1]
- GNB3 (101286052): guanine nucleotide-binding protein G(I)/G(S)/G(T) subunit beta-3 [K07825]
- GNG2 (101270764): guanine nucleotide-binding protein G(I)/G(S)/G(O) subunit gamma-2 [K07826]
- KRAS (101281897): GTPase KRas isoform X2 [K07827]
- NRAS (101276138): GTPase NRas [K07828]
- COL9A3 (101271145): collagen alpha-3(IX) chain [K08131]
- COL9A1 (101279052): collagen alpha-1(IX) chain isoform X1 [K08131]
- COL9A2 (101282886): collagen alpha-2(IX) chain [K08131]
- MLST8 (101275081): target of rapamycin complex subunit LST8 isoform X2 [K08266]
- DDIT4 (101271609): DNA-damage-inducible transcript 4 [K08270]
- LPAR5 (101281432): lysophosphatidic acid receptor 5 [K08390]
- RXRA (101270600): retinoic acid receptor RXR-alpha isoform X4 [K08524]
- TGFA (101281424): protransforming growth factor alpha isoform X1 [K08774]
- CREB5 (101289047): cyclic AMP-responsive element-binding protein 5 isoform X4 [K09047]
- CREB3 (101272184): cyclic AMP-responsive element-binding protein 3 isoform X1 [K09048]
- CREB3L2 (101283835): cyclic AMP-responsive element-binding protein 3-like protein 2 [K09048]
- CREB3L1 (101284966): cyclic AMP-responsive element-binding protein 3-like protein 1 [K09048]
- CREB3L4 (101286338): cyclic AMP-responsive element-binding protein 3-like protein 4 isoform X3 [K09048]
- CREB3L3 (101287411): cyclic AMP-responsive element-binding protein 3-like protein 3 isoform X2 [K09048]
- ATF6B (101273605): LOW QUALITY PROTEIN: cyclic AMP-dependent transcription factor ATF-6 beta [K09049]
- FOXO3 (101288204): LOW QUALITY PROTEIN: forkhead box protein O3 [K09408]
- MYB (101278769): transcriptional activator Myb isoform X4 [K09420]
- HSP90B1 (101289801): endoplasmin [K09487]
- CDC37 (101278585): hsp90 co-chaperone Cdc37 [K09554]
- AREG (101271630): amphiregulin [K09782]
- EREG (101272040): proepiregulin [K09784]
- CCND2 (101274693): G1/S-specific cyclin-D2 [K10151]
- CCND3 (101274576): G1/S-specific cyclin-D3 isoform X1 [K10152]
- TLR2 (101276053): toll-like receptor 2 [K10159]
- TLR4 (101282217): toll-like receptor 4 isoform X1 [K10160]
- BRCA1 (101269506): breast cancer type 1 susceptibility protein isoform X9 [K10605; EC 2.3.2.27]
- JAK1 (101275383): tyrosine-protein kinase JAK1 [K11217; EC 2.7.10.2]
- JAK3 (101283171): tyrosine-protein kinase JAK3 [K11218; EC 2.7.10.2]
- PPP2R3A (101276619): serine/threonine-protein phosphatase 2A regulatory subunit B'' subunit alpha isoform X1 [K11583]
- PPP2R3B (101280203): serine/threonine-protein phosphatase 2A regulatory subunit B'' subunit beta isoform X2 [K11583]
- PPP2R3C (101288655): serine/threonine-protein phosphatase 2A regulatory subunit B'' subunit gamma isoform X2 [K11583]
- PPP2R5E (101273899): serine/threonine-protein phosphatase 2A 56 kDa regulatory subunit epsilon isoform isoform X1 [K11584]
- PPP2R5A (101277447): serine/threonine-protein phosphatase 2A 56 kDa regulatory subunit alpha isoform [K11584]
- PPP2R5B (101281869): serine/threonine-protein phosphatase 2A 56 kDa regulatory subunit beta isoform isoform X1 [K11584]
- PPP2R5C (101284355): serine/threonine-protein phosphatase 2A 56 kDa regulatory subunit gamma isoform isoform X7 [K11584]
- PPP2R5D (101289796): serine/threonine-protein phosphatase 2A 56 kDa regulatory subunit delta isoform [K11584]
- PIK3AP1 (101288389): phosphoinositide 3-kinase adapter protein 1 [K12230]
- NTF4 (101283741): neurotrophin-4 [K12457]
- NOS3 (101280520): nitric oxide synthase, endothelial [K13242; EC 1.14.13.39]
- SGK1 (101281043): serine/threonine-protein kinase Sgk1 isoform X1 [K13302; EC 2.7.11.1]
- SGK2 (101283340): serine/threonine-protein kinase Sgk2 isoform X2 [K13303; EC 2.7.11.1]
- SGK3 (101289491): serine/threonine-protein kinase Sgk3 isoform X1 [K13304; EC 2.7.11.1]
- IGF2 (101278742): insulin-like growth factor II isoform X1 [K13769]
- IRS1 (101271463): insulin receptor substrate 1 [K16172]
- YWHAB (101269225): 14-3-3 protein beta/alpha [K16197]
- 101271921: 14-3-3 protein zeta/delta-like [K16197]
- YWHAQ (101272111): 14-3-3 protein theta isoform X1 [K16197]
- YWHAZ (101275276): 14-3-3 protein zeta/delta isoform X2 [K16197]
- 101288060: 14-3-3 protein theta-like [K16197]
- 101278999: 14-3-3 protein gamma-like isoform X1 [K16198]
- YWHAG (101288309): 14-3-3 protein gamma [K16198]
- YWHAH (101289864): 14-3-3 protein eta [K16198]
- RBL2 (101273431): retinoblastoma-like protein 2 isoform X1 [K16332]
- CRTC2 (101287600): CREB-regulated transcription coactivator 2 isoform X1 [K16333]
- THEM4 (101285149): acyl-coenzyme A thioesterase THEM4 [K16339; EC 3.1.2.2]
- PHLPP2 (101275266): PH domain leucine-rich repeat-containing protein phosphatase 2 isoform X1 [K16340; EC 3.1.3.16]
- PHLPP1 (101276502): PH domain leucine-rich repeat-containing protein phosphatase 1 isoform X1 [K16340; EC 3.1.3.16]
- BCL2L11 (101273293): bcl-2-like protein 11 isoform X1 [K16341]
- TCL1B (101270906): T-cell leukemia/lymphoma 1B [K16836]
- MTCP1 (101285417): mature T-cell proliferation-1 type B1 [K16837]
- THBS1 (101283920): thrombospondin-1 [K16857]
- VEGFB (101272980): vascular endothelial growth factor B isoform X2 [K16858]
- PGF (101284353): placenta growth factor isoform X4 [K16859]
- PDGFB (101281603): platelet-derived growth factor subunit B isoform X2 [K17386]
- FGF1 (101277714): fibroblast growth factor 1 isoform X2 [K18496]
- FGF2 (101280803): fibroblast growth factor 2 [K18497]
- COL2A1 (101276952): collagen alpha-1(II) chain [K19719]
- PIK3CG (101281782): phosphatidylinositol 4,5-bisphosphate 3-kinase catalytic subunit gamma isoform isoform X1 [K21289; EC 2.7.1.153]
- PIK3R5 (101275667): phosphoinositide 3-kinase regulatory subunit 5 isoform X1 [K21290]
- PIK3R6 (101275916): phosphoinositide 3-kinase regulatory subunit 6 isoform X1 [K21290]
- FGF23 (101281525): fibroblast growth factor 23 [K22428]
- FGF21 (101287388): fibroblast growth factor 21 [K22429]
- FGF19 (101272704): fibroblast growth factor 19 [K22603]
- PKN2 (101284534): serine/threonine-protein kinase N2 isoform X1 [K23691; EC 2.7.11.13]
- PKN3 (101269948): serine/threonine-protein kinase N3 isoform X5 [K23692; EC 2.7.11.13]
- NRTN (101276032): neurturin [K25414]
- ARTN (101271495): artemin [K25415]
- PSPN (101285538): persephin isoform X2 [K25416]
